Protein homeostasis > ubiquitin-proteasome system > ubiquitin-fold protein conjugation > Cullin-based ubiquitylation complexes > CUL4-DDB1 E3 ubiquitin ligase complexes > COP10-DET1 module
Digitaria exilis, MapMan bin assignment (PLAZA 5.0)

Identifier: 19.2.2.8.3.3
Parent bin: Protein homeostasis > ubiquitin-proteasome system > ubiquitin-fold protein conjugation > Cullin-based ubiquitylation complexes > CUL4-DDB1 E3 ubiquitin ligase complexes
Child terms with annotated genes: Protein homeostasis > ubiquitin-proteasome system > ubiquitin-fold protein conjugation > Cullin-based ubiquitylation complexes > CUL4-DDB1 E3 ubiquitin ligase complexes > COP10-DET1 module > E2 conjugating enzyme variant component COP10 (1); Protein homeostasis > ubiquitin-proteasome system > ubiquitin-fold protein conjugation > Cullin-based ubiquitylation complexes > CUL4-DDB1 E3 ubiquitin ligase complexes > COP10-DET1 module > regulator component DET1 (2)

Protein homeostasis > ubiquitin-proteasome system > ubiquitin-fold protein conjugation > Cullin-based ubiquitylation complexes > CUL4-DDB1 E3 ubiquitin ligase complexes > COP10-DET1 module > E2 conjugating enzyme variant component COP10 (1):
Dexi2B01G0030060

Protein homeostasis > ubiquitin-proteasome system > ubiquitin-fold protein conjugation > Cullin-based ubiquitylation complexes > CUL4-DDB1 E3 ubiquitin ligase complexes > COP10-DET1 module > regulator component DET1 (2):
Dexi5A01G0016280 Dexi5B01G0016520
